One subsystem of Path2Models BMID000000141709, a genome-scale metabolic model of Brucella abortus (strain 2308): 3 reactions and 7 genes.
The model assigns no subsystems; reactions are grouped by the KEGG pathway of their KEGG reaction, so a group may be only a fragment of its pathway. Arrows are two-way because the pipeline did not curate directions.

- H(+) + NADH(2-) + 3-oxoadipyl-CoA(5-) ⇌ 3-hydroxyadipyl-CoA + NAD(+) in the intracellular. (S)-3-hydroxyacyl-CoA:NAD+ oxidoreductase (EC 1.1.1.157, 1.1.1.35), encoded by BAB1_1970 or BAB2_1045 or BAB2_0444 or MetaCyc_GJOQ_3301_MONOMER.
- H2O + 2,3-didehydroadipoyl-CoA ⇌ 3-hydroxyadipyl-CoA in the intracellular. (3S)-3-hydroxyacyl-CoA hydro-lyase (EC 4.2.1.17), encoded by BAB1_2185 or BAB2_0444.
- FAD + cis-3,4-dehydroadipyl-CoA ⇌ FADH2 + 2,3-didehydroadipoyl-CoA in the intracellular. R06943 (EC 1.3.99.-), encoded by BAB2_0214 or BAB2_1047.

Subsystem: Caprolactam degradation